Lipoprotein biosynthesis (signal peptide cleavage) in Chitinophaga ginsengisoli

Class: Protein modification. Proteins placed by automatic annotation (unreviewed entries).

Other members. Genes: lspA (CLV42_12017, A0A2P8FM27)
